L-kynurenine degradation in Falsibacillus pallidus

Class: Amino-acid degradation. Proteins placed by automatic annotation (unreviewed entries).

Sub-pathway: L-alanine and anthranilate from L-kynurenine
Step 1 of 1: kynureninase (EC 3.7.1.3). Genes: kynU (DFR59_105146, A0A370GES9)
  L-kynurenine + H2O = anthranilate + L-alanine + H(+) [RHEA:16813]
  3-hydroxy-L-kynurenine + H2O = 3-hydroxyanthranilate + L-alanine + H(+) [RHEA:25143]
